A KEGG organism pathway
Organism: Acinetobacter venetianus (Prokaryotes > Bacteria > other Gammaproteobacteria > Acinetobacter)
Genes are placed on KEGG's reference pathway by orthology. The organism may not use every step.
Only part of this genome's gene assignments is listed here.

Reactions
  Geraniol => Geranial. Geraniol + NADP+ <=> Geranial + NADPH + H+ (R03581, EC 1.1.1.183). Catalysed by alcohol/geraniol dehydrogenase (NADP+): HWI77_00240, HWI77_17310.
  Geranoyl-CoA => 3-(4-Methylpent-3-en-1-yl)pent-2-enedioyl-CoA. ATP + Geranoyl-CoA + HCO3- <=> ADP + Orthophosphate + 3-(4-Methylpent-3-en-1-yl)pent-2-enedioyl-CoA (R03494, EC 6.4.1.5). Catalysed by geranyl-CoA carboxylase alpha subunit: HWI77_02530.
  3-Hydroxy-3-(4-methylpent-3-en-1-yl)glutaryl-CoA => 7-Methyl-3-oxo-6-octenoyl-CoA. 3-Hydroxy-3-(4-methylpent-3-en-1-yl)glutaryl-CoA <=> 7-Methyl-3-oxo-6-octenoyl-CoA + Acetate (R08090, EC 4.1.3.4). Catalysed by hydroxymethylglutaryl-CoA lyase: HWI77_08145.
  7-Methyl-3-oxo-6-octenoyl-CoA => 5-Methylhex-4-enoyl-CoA. 7-Methyl-3-oxo-6-octenoyl-CoA + CoA <=> 5-Methylhex-4-enoyl-CoA + Acetyl-CoA (R08091, EC 2.3.1.16). Catalysed by acetyl-CoA acyltransferase: fadA (HWI77_15410).
  (2E)-5-Methylhexa-2,4-dienoyl-CoA => 3-Hydroxy-5-methylhex-4-enoyl-CoA. (2E)-5-Methylhexa-2,4-dienoyl-CoA + H2O <=> 3-Hydroxy-5-methylhex-4-enoyl-CoA (R08093, EC 4.2.1.17). Catalysed by 3-hydroxyacyl-CoA dehydrogenase / enoyl-CoA hydratase / 3-hydroxybutyryl-CoA epimerase: HWI77_03150; 3-hydroxyacyl-CoA dehydrogenase / enoyl-CoA hydratase / 3-hydroxybutyryl-CoA epimerase / enoyl-CoA isomerase: fadB (HWI77_15405).
  3-Hydroxy-5-methylhex-4-enoyl-CoA => 5-Methyl-3-oxo-4-hexenoyl-CoA. 3-Hydroxy-5-methylhex-4-enoyl-CoA + NAD+ <=> 5-Methyl-3-oxo-4-hexenoyl-CoA + NADH + H+ (R08094, EC 1.1.1.35). Catalysed by 3-hydroxyacyl-CoA dehydrogenase / enoyl-CoA hydratase / 3-hydroxybutyryl-CoA epimerase: HWI77_03150; 3-hydroxyacyl-CoA dehydrogenase / enoyl-CoA hydratase / 3-hydroxybutyryl-CoA epimerase / enoyl-CoA isomerase: fadB.
  5-Methyl-3-oxo-4-hexenoyl-CoA => 3-Methylcrotonyl-CoA. 5-Methyl-3-oxo-4-hexenoyl-CoA + CoA <=> 3-Methylcrotonyl-CoA + Acetyl-CoA (R08095, EC 2.3.1.16). Catalysed by acetyl-CoA acyltransferase: fadA.
  cis-2-Methyl-5-isopropylhexa-2,5-dienoyl-CoA => 3-Hydroxy-2,6-dimethyl-5-methylene-heptanoyl-CoA. cis-2-Methyl-5-isopropylhexa-2,5-dienoyl-CoA + H2O <=> 3-Hydroxy-2,6-dimethyl-5-methylene-heptanoyl-CoA (R06411, EC 4.2.1.17). Catalysed by 3-hydroxyacyl-CoA dehydrogenase / enoyl-CoA hydratase / 3-hydroxybutyryl-CoA epimerase: HWI77_03150; 3-hydroxyacyl-CoA dehydrogenase / enoyl-CoA hydratase / 3-hydroxybutyryl-CoA epimerase / enoyl-CoA isomerase: fadB.
  trans-2-Methyl-5-isopropylhexa-2,5-dienoyl-CoA => 3-Hydroxy-2,6-dimethyl-5-methylene-heptanoyl-CoA. trans-2-Methyl-5-isopropylhexa-2,5-dienoyl-CoA + H2O <=> 3-Hydroxy-2,6-dimethyl-5-methylene-heptanoyl-CoA (R06412, EC 4.2.1.17). Catalysed by 3-hydroxyacyl-CoA dehydrogenase / enoyl-CoA hydratase / 3-hydroxybutyryl-CoA epimerase: HWI77_03150; 3-hydroxyacyl-CoA dehydrogenase / enoyl-CoA hydratase / 3-hydroxybutyryl-CoA epimerase / enoyl-CoA isomerase: fadB.
  Nerol => cis-Citral. Nerol + NADP+ <=> cis-Citral + NADPH + H+ (R08083, EC 1.1.1.183). Catalysed by alcohol/geraniol dehydrogenase (NADP+): HWI77_00240, HWI77_17310.
  Links (R)-(+)-Citronellal and Citronellate. (R)-(+)-Citronellal + NAD+ + H2O <=> Citronellate + NADH + H+ (R08087, EC 1.2.1.-). Catalysed by citronellol/citronellal dehydrogenase: HWI77_02510.
  Links (S)-(-)-Citronellal and Citronellate. (S)-(-)-Citronellal + NAD+ + H2O <=> Citronellate + NADH + H+ (R08096, EC 1.2.1.-). Catalysed by citronellol/citronellal dehydrogenase: HWI77_02510.
  Links beta-Citronellol and (R)-(+)-Citronellal. beta-Citronellol + NAD+ <=> (R)-(+)-Citronellal + NADH + H+ (R10125, EC 1.1.1.-). Catalysed by citronellol/citronellal dehydrogenase: HWI77_02510.
  Links (-)-Citronellol and (S)-(-)-Citronellal. (-)-Citronellol + NAD+ <=> (S)-(-)-Citronellal + NADH + H+ (R10126, EC 1.1.1.-). Catalysed by citronellol/citronellal dehydrogenase: HWI77_02510.

Name of this pathway: Pinene, camphor and geraniol degradation - Acinetobacter venetianus
KEGG pathway avz00907
Class: Metabolism > Metabolism of terpenoids and polyketides
